L-isoleucine biosynthesis I (from threonine)

Organism: Fragaria vesca subsp. Vesca
Source: Fvesca_vescaCyc enzyme list, placed on PMN pathways by enzyme name (computationally predicted pathway/genome database)

Steps:
1. L-threonine => (Z)-2-aminobutenoate + H2O (RXN-15122)
   enzyme: threonine deaminase, encoded by FvH4_3g30040, FvH4_6g16970, FvH4_6g17350
2. (Z)-2-aminobutenoate => 2-iminobutanoate (RXN-15121; spontaneous)
3. 2-iminobutanoate + H2O => 2-oxobutanoate + ammonium (EC 3.5.99.10; RXN-15123; spontaneous)
   follows step 1
4. H+ + pyruvate + 2-oxobutanoate => (S)-2-aceto-2-hydroxybutanoate + CO2 (EC 2.2.1.6; ACETOOHBUTSYN-RXN)
   no enzyme is linked to this step in the database
   follows step 1
5. H+ + (S)-2-aceto-2-hydroxybutanoate + NADPH => (R)-2,3-dihydroxy-3-methylpentanoate + NADP+ (EC 1.1.1.86; ACETOOHBUTREDUCTOISOM-RXN)
   no enzyme is linked to this step in the database
6. (R)-2,3-dihydroxy-3-methylpentanoate => (3S)-3-methyl-2-oxopentanoate + H2O (EC 4.2.1.9; DIHYDROXYMETVALDEHYDRAT-RXN)
   no enzyme is linked to this step in the database
7. L-glutamate + (3S)-3-methyl-2-oxopentanoate => L-isoleucine + 2-oxoglutarate (EC 2.6.1.42; BRANCHED-CHAINAMINOTRANSFERILEU-RXN)
   no enzyme is linked to this step in the database

Genes (3): FvH4_3g30040, FvH4_6g16970, FvH4_6g17350

Identifier: ILEUSYN-PWY
Pathway class: L-isoleucine Biosynthesis
Part of: superpathway of branched chain amino acid biosynthesis; superpathway of L-isoleucine biosynthesis I; superpathway of isoleucine and valine biosynthesis
Linked pathways: L-threonine -> L-threonine biosynthesis
Evidence in the reference record: experimental

Summary (from the reference record of this pathway):
All three branched-chain amino acids, leucine, isoleucine and valine, are essential amino acids, which human and animals must obtain from their diet. The biosynthesis pathways in plants are largely inferred from microbial pathways. Valine and leucine are both derived from pyruvate. Their biosynthesis shares the same initial steps. On the other hand, isoleucine is derived from threonine. However, the isoleucine biosynthesis pathway is almost parallel to valine biosynthesis, except for its first step which involves a threonine deaminase. These two pathways share four common enzymes, each enzyme has dual substrate specificity. Many steps in the branched-chain amino acid biosynthesis pathways are commercially significant targets for herbicides. They include threonine deaminase, acetolactate synthase, and ketol-acid reductoisomerase. This pathway occurs in plastids.
